Oleic Acid Oxidation (SMP0466798)

Organism: Acinetobacter junii SH205
Category: Metabolite Pathway / Metabolic
Propagated by homology from SMP0002039

Summary:
The process of oleic acid B-oxidation starts with a 2-trans,5-cis-tetradecadienoyl-CoA that can be either be processed by an enoyl-CoA hydratase by interacting with a water molecules resulting in a 3-hydroxy-5-cis-tetradecenoyl-CoA, which can be oxidized in the fatty acid beta-oxidation. On the other hand 2-trans,5-cis-tetradecadienoyl-CoA can become a 3-trans,5-cis-tetradecadienoyl-CoA through a isomerase. This results interact with a water molecule through a acyl-CoA thioesterase resulting in a hydrogen ion, a coenzyme A and a 3,5-tetradecadienoate

Proteins:
Enoyl-CoA Hydratase

Genes in the diagram:
HMPREF0026_00121, HMPREF0026_02351

Compounds and other labels in the diagram:
2-trans,5-cis-tetradecadienoyl-CoA; 3,5-tetradecadienoate; 3,5-Tetradecadienoyl-CoA; 3-hydroxy-5-cis-tetradecenoyl-CoA; Acyl-CoA; Coenzyme A; Fatty acid; Hydrogen Ion; Water